A KEGG organism pathway
Organism: Brettanomyces bruxellensis (Eukaryotes > Fungi > Ascomycetes > Pichiomycetes)
Derived from the reference map by orthology, which does not show that the pathway is active here.

## Reactions
Succinate + Quinone => Fumarate + Hydroquinone. Quinone + Succinate <=> Hydroquinone + Fumarate (R02164, EC 1.3.5.1). Catalysed by succinate dehydrogenase (ubiquinone) flavoprotein subunit: SDH1 (BRETT_002212); succinate dehydrogenase (ubiquinone) iron-sulfur subunit: SDH2 (BRETT_002718); succinate dehydrogenase (ubiquinone) cytochrome b560 subunit: BRETT_005204; succinate dehydrogenase (ubiquinone) membrane anchor subunit: BRETT_005020.
Ubiquinone + NADH + H+ => Ubiquinol + NAD+. Ubiquinone + NADH + H+ + 4 H+ <=> Ubiquinol + NAD+ + 4 H+ (R11945, EC 7.1.1.2). Catalysed by NADH dehydrogenase (ubiquinone) Fe-S protein 1: NUO78 (BRETT_002232); NADH dehydrogenase (ubiquinone) Fe-S protein 2: NUO49 (BRETT_002378); NADH dehydrogenase (ubiquinone) Fe-S protein 3: ALI1 (BRETT_001887); NADH dehydrogenase (ubiquinone) Fe-S protein 7: BRETT_002347; NADH dehydrogenase (ubiquinone) Fe-S protein 8: BRETT_000661; NADH dehydrogenase (ubiquinone) flavoprotein 1: NUO51 (BRETT_003676); NADH dehydrogenase (ubiquinone) flavoprotein 2: BRETT_004187.
Ubiquinone + Succinate <=> Ubiquinol + Fumarate (R13223, EC 1.3.5.1). Catalysed by succinate dehydrogenase (ubiquinone) flavoprotein subunit: SDH1; succinate dehydrogenase (ubiquinone) iron-sulfur subunit: SDH2.

## Other genes on the map
BRETT_004265: uncharacterized protein [K03937]
BRETT_001779: uncharacterized protein [K03938]
BRETT_002359: uncharacterized protein [K03939]
BRETT_005305: uncharacterized protein [K03949]
BRETT_001794: uncharacterized protein [K03950]
BRETT_003413: uncharacterized protein [K03952]
BRETT_003475: uncharacterized protein [K03953]
BRETT_001957: uncharacterized protein [K03955]
BRETT_003120: uncharacterized protein [K03955]
BRETT_002847: uncharacterized protein [K11352]
BRETT_003212: uncharacterized protein [K11353]
BRETT_000307: uncharacterized protein [K03959]
BRETT_003064: uncharacterized protein [K03964]
BRETT_002613: uncharacterized protein [K03965]
BRETT_004133: uncharacterized protein [K03885; EC 1.6.5.9]
RIP1 (BRETT_003679): ubiquinol--cytochrome-c reductase catalytic subunit rip1 [K00411; EC 7.1.1.8]
CYT1 (BRETT_003553): cytochrome c1 [K00413]
BRETT_001874: uncharacterized protein [K00414]
BRETT_003527: uncharacterized protein [K00415]
BRETT_004382: uncharacterized protein [K00416]
BRETT_003764: uncharacterized protein [K00417]
QCR8 (BRETT_001637): ubiquinol--cytochrome-c reductase subunit 8 [K00418]
QCR9 (BRETT_000091): qcr9 subunit 9 of the ubiquinol cytochrome-c reductase complex [K00419]
BRETT_000389: uncharacterized protein [K00420]
BRETT_003256: uncharacterized protein [K02257; EC 2.5.1.141]
BRETT_003470: uncharacterized protein [K02263]
COX6 (BRETT_001950): Cytochrome c oxidase subunit 6 [K02264]
COX4 (BRETT_004190): Cytochrome c oxidase subunit 4 [K02265]
BRETT_004193: uncharacterized protein [K02266]
COX12 (BRETT_001739): Cytochrome c oxidase subunit 6B [K02267]
BRETT_000560: uncharacterized protein [K02269]
BRETT_000561: uncharacterized protein [K02272]
BRETT_002159: uncharacterized protein [K02258]
BRETT_004976: uncharacterized protein [K02259; EC 1.17.99.9]
BRETT_003894: uncharacterized protein [K02260]
CYC1 (BRETT_002803): iso-1-cytochrome c [K08738]
ATP1 (BRETT_005220): Alpha subunit of the F1 sector of mitochondrial F1F0 ATP synthase [K02132]
ATP2 (BRETT_004227): atp2, beta subunit of the F1 sector of mitochondrial F1F0 ATP synthase [K02133; EC 7.1.2.2]
ATP3 (BRETT_001067): atp3 gamma subunit of the F1 sector of mitochondrial F1F0 ATP synthase [K02136]
BRETT_002806: uncharacterized protein [K02134]
BRETT_004499: uncharacterized protein [K02135]
ATP5 (BRETT_001570): ATP synthase F0 subcomplex subunit OSCP atp5 [K02137]
ATP4 (BRETT_003402): atp4 subunit B of the stator stalk of mitochondrial F1F0 ATP synthase [K02127]
ATP7 (BRETT_003342): ATP synthase D subunit [K02138]
BRETT_002452: uncharacterized protein [K01549]
ATP17 (BRETT_001692): ATP synthase F chain, mitochondrial precursor [K02139]
BRETT_003779: uncharacterized protein [K02140]
ATP14 (BRETT_001341): ATP synthase F0 subcomplex subunit H atp14 [K02141]
BRETT_005206: uncharacterized protein [K02142]
BRETT_000536: uncharacterized protein [K02143]
TFP1 (BRETT_003548): Vacuolar H+-ATPase V1 sector, subunit A [K02145; EC 7.1.2.2]
VMA2 (BRETT_004276): Vacuolar ATP synthase subunit B [K02147]
BRETT_003784: uncharacterized protein [K02148]
BRETT_000466: uncharacterized protein [K02149]
VMA4 (BRETT_001429): V-ATPase V1 sector subunit E [K02150]
BRETT_003262: uncharacterized protein [K02151]
BRETT_002265: uncharacterized protein [K02152]
BRETT_000811: uncharacterized protein [K02144]
BRETT_001226: uncharacterized protein [K02154]
BRETT_001319: uncharacterized protein [K02154]
VMA11 (BRETT_000975): v-type proton ATPase 16 kDa proteolipid subunit 2 [K02155]
VMA3 (BRETT_002954): H(+)-transporting V0 sector ATPase subunit C [K02155]
VMA16 (BRETT_001615): H(+)-transporting V0 sector ATPase subunit c'' [K03661]
VMA6 (BRETT_002272): H(+)-transporting V0 sector ATPase subunit D [K02146]
PMA1 (BRETT_002746): plasma membrane H+-ATPase [K01535; EC 7.1.2.1]
BRETT_001732: uncharacterized protein [K01507; EC 3.6.1.1]
IPP1 (BRETT_003569): Inorganic pyrophosphatase [K01507; EC 3.6.1.1]

Name of this pathway: Oxidative phosphorylation - Brettanomyces bruxellensis
KEGG pathway bbrx00190
Class: Metabolism > Energy metabolism

## Modules complete in this genome
NADH dehydrogenase (ubiquinone) Fe-S protein/flavoprotein complex, mitochondria (M00143)
Succinate dehydrogenase (ubiquinone) (M00148)
